Pathway: Monobactam biosynthesis - Flavobacterium arcticum
KEGG pathway fat00261
Organism: Flavobacterium arcticum (Prokaryotes > Bacteria > Bacteroidota > Flavobacterium)
Derived from the reference map by orthology, which does not show that the pathway is active here.
Class: Metabolism > Biosynthesis of other secondary metabolites

[Reactions]
- L-Aspartate => 4-Phospho-L-aspartate. ATP + L-Aspartate <=> ADP + 4-Phospho-L-aspartate (R00480, EC 2.7.2.4). Catalysed by aspartate kinase: DVK85_07375.
- Sulfate => Adenylyl sulfate. ATP + Sulfate <=> Diphosphate + Adenylyl sulfate (R00529, EC 2.7.7.4). Catalysed by sulfate adenylyltransferase subunit 1: DVK85_02535; sulfate adenylyltransferase subunit 2: DVK85_02540.
- Pyruvate + L-Aspartate 4-semialdehyde => (2S,4S)-4-Hydroxy-2,3,4,5-tetrahydrodipicolinate. L-Aspartate 4-semialdehyde + Pyruvate <=> (2S,4S)-4-Hydroxy-2,3,4,5-tetrahydrodipicolinate + H2O (R10147, EC 4.3.3.7). Catalysed by 4-hydroxy-tetrahydrodipicolinate synthase: DVK85_08820.
- (2S,4S)-4-Hydroxy-2,3,4,5-tetrahydrodipicolinate => 2,3,4,5-Tetrahydrodipicolinate. 2,3,4,5-Tetrahydrodipicolinate + NAD+ + H2O <=> (2S,4S)-4-Hydroxy-2,3,4,5-tetrahydrodipicolinate + NADH + H+ (R04198, EC 1.17.1.8). Catalysed by 4-hydroxy-tetrahydrodipicolinate reductase: dapB (DVK85_00675).
- (2S,4S)-4-Hydroxy-2,3,4,5-tetrahydrodipicolinate => 2,3,4,5-Tetrahydrodipicolinate. 2,3,4,5-Tetrahydrodipicolinate + NADP+ + H2O <=> (2S,4S)-4-Hydroxy-2,3,4,5-tetrahydrodipicolinate + NADPH + H+ (R04199, EC 1.17.1.8). Catalysed by 4-hydroxy-tetrahydrodipicolinate reductase: dapB.

[Other genes on the map]
- DVK85_04905: aspartate-semialdehyde dehydrogenase [K00133; EC 1.2.1.11]
